DNA replication - Paenibacillus borealis
KEGG pathway pbd03030
Organism: Paenibacillus borealis (Prokaryotes > Bacteria > Bacilli > Paenibacillus)
The steps and any description are KEGG's general ones. This genome's genes are matched to them by orthology.
Class: Genetic Information Processing > Replication and repair

Genes:
* PBOR_13100: DNA polymerase III subunit epsilon [K02342; EC 2.7.7.7]
* PBOR_11600: DNA polymerase III subunit alpha [K02337; EC 2.7.7.7]
* polC (PBOR_21285): DNA polymerase III PolC [K03763; EC 2.7.7.7]
* PBOR_00615: DNA polymerase III subunit gamma/tau [K02343; EC 2.7.7.7]
* PBOR_00105: ATPase [K02341; EC 2.7.7.7]
* PBOR_27720: DNA polymerase III subunit delta [K02340; EC 2.7.7.7]
* PBOR_00015: DNA polymerase III subunit beta [K02338; EC 2.7.7.7]
* PBOR_24245: DNA helicase [K02314; EC 5.6.2.3]
* PBOR_36030: DNA helicase [K02314; EC 5.6.2.3]
* PBOR_27420: DNA primase [K02316; EC 2.7.7.101]
* PBOR_36085: single-stranded DNA-binding protein [K03111]
* PBOR_25035: ribonuclease H [K03469; EC 3.1.26.4]
* PBOR_21595: ribonuclease HII [K03470; EC 3.1.26.4]
* PBOR_11760: DNA polymerase I [K02335; EC 2.7.7.7]
* PBOR_33090: NAD-dependent DNA ligase LigA [K01972; EC 6.5.1.2]
